glycogen biosynthesis III (from alpha-maltose 1-phosphate) in Fragilariopsis cylindrus
Subsystem of 16bestgem Fragilariopsis cylindrus, a genome-scale metabolic model of Fragilariopsis cylindrus. It holds 4 reactions and 11 genes.

- α-D-glucopyranose 1-phosphate <=> D-glucopyranose 6-phosphate in the cytosol. putative chloroplast phosphoglucomutase, encoded by (FRACYDRAFT_263231) or (FRACYDRAFT_213392) or (FRACYDRAFT_186177) or (FRACYDRAFT_223740) or (FRACYDRAFT_237597) or (FRACYDRAFT_144910).
- ADP-α-D-glucose + D-glucopyranose 6-phosphate => α,α-trehalose 6-phosphate + ADP + H+ in the cytosol. RXN-761, encoded by (FRACYDRAFT_141197) or (FRACYDRAFT_184505).
- α,α-trehalose 6-phosphate + H2O => α,α-trehalose + phosphate in the cytosol. trehalose-phosphatase, encoded by (FRACYDRAFT_141197) or (FRACYDRAFT_184505) or (FRACYDRAFT_172829 and FRACYDRAFT_197170).
- a (1→4)-α-D-glucan => a GlgE-glycogen in the cytosol. RXN-18777, encoded by FRACYDRAFT_180518.

Genes: FRACYDRAFT_263231, FRACYDRAFT_213392, FRACYDRAFT_186177, FRACYDRAFT_223740, FRACYDRAFT_237597, FRACYDRAFT_144910, FRACYDRAFT_180518, FRACYDRAFT_141197, FRACYDRAFT_184505, FRACYDRAFT_172829, FRACYDRAFT_197170